A KEGG organism pathway
Organism: Ochotona curzoniae (black-lipped pika) (Eukaryotes > Animals > Mammals > Lagomorpha)
Projected from a reference pathway through KEGG orthologs, so not all of it need apply to this organism.

[Reaction sequence 1 (genes listed for only part of it)]
1) Propanoyl-CoA <=> Propenoyl-CoA. Electron-transferring flavoprotein + Propanoyl-CoA <=> Reduced electron-transferring flavoprotein + Propenoyl-CoA (R04432, EC 1.3.8.1). Catalysed by butyryl-CoA dehydrogenase: ACADS (121172054). Alternatively: Propanoyl-CoA + Oxygen <=> Propenoyl-CoA + Hydrogen peroxide (R12356, EC 1.3.3.6). Catalysed by acyl-CoA oxidase: ACOX3 (121146652), ACOX1 (121162555).
2) Propenoyl-CoA <=> 3-Hydroxypropionyl-CoA. 3-Hydroxypropionyl-CoA <=> Propenoyl-CoA + H2O (R03045, EC 4.2.1.17). Catalysed by enoyl-CoA hydratase: ECHS1 (121164038); enoyl-CoA hydratase / 3-hydroxyacyl-CoA dehydrogenase / 3,2-trans-enoyl-CoA isomerase: EHHADH (121171334); enoyl-CoA hydratase / long-chain 3-hydroxyacyl-CoA dehydrogenase: HADHA (121164735).
3) 3-Hydroxypropionyl-CoA => 3-Hydroxypropanoate. 3-Hydroxypropanoate + CoA <=> 3-Hydroxypropionyl-CoA + H2O (R03158, EC 3.1.2.4). Catalysed by 3-hydroxyisobutyryl-CoA hydrolase: HIBCH (121150727).
4) 3-Hydroxypropanoate <=> 3-Oxopropanoate. Reaction R01608. No gene is listed for this step.
5) 3-Oxopropanoate => Acetyl-CoA. 3-Oxopropanoate + CoA + NAD+ <=> Acetyl-CoA + CO2 + NADH + H+ (R00705, EC 1.2.1.18, 1.2.1.27). Catalysed by malonate-semialdehyde dehydrogenase (acetylating) / methylmalonate-semialdehyde dehydrogenase: ALDH6A1 (121152972). Alternatively: 3-Oxopropanoate + CoA + NADP+ <=> Acetyl-CoA + CO2 + NADPH + H+ (R00706, EC 1.2.1.18). Catalysed by malonate-semialdehyde dehydrogenase (acetylating) / methylmalonate-semialdehyde dehydrogenase: ALDH6A1.

[Reaction sequence 2 (genes listed for only part of it)]
1) Propanoyl-CoA => (S)-Methylmalonyl-CoA. ATP + Propanoyl-CoA + HCO3- <=> ADP + Orthophosphate + (S)-Methylmalonyl-CoA (R01859, EC 6.4.1.3). Catalysed by propionyl-CoA carboxylase alpha subunit: PCCA (121163594); propionyl-CoA carboxylase beta subunit: PCCB (121172524).
2) (S)-Methylmalonyl-CoA <=> (R)-Methylmalonyl-CoA. Reaction R02765. No gene is listed for this step.
3) (R)-Methylmalonyl-CoA <=> Succinyl-CoA (R00833, EC 5.4.99.2). Catalysed by methylmalonyl-CoA mutase: MMUT (121158642).

[Further reactions]
  Propanoyl-CoA <=> Propionyladenylate. Propionyladenylate + CoA <=> AMP + Propanoyl-CoA (R00926, EC 6.2.1.1, 6.2.1.17). Catalysed by acetyl-CoA synthetase: ACSS1 (121157049), ACSS2 (121157388); propionyl-CoA synthetase: ACSS3 (121162676).
  Propionyladenylate <=> Propanoate. ATP + Propanoate <=> Diphosphate + Propionyladenylate (R01354, EC 6.2.1.1, 6.2.1.17). Catalysed by acetyl-CoA synthetase: ACSS1, ACSS2; propionyl-CoA synthetase: ACSS3.
  Thiamin diphosphate + 2-Oxobutanoate => 2-(alpha-Hydroxypropyl)thiamine diphosphate. 2-Oxobutanoate + Thiamin diphosphate <=> 2-(alpha-Hydroxypropyl)thiamine diphosphate + CO2 (R10996, EC 1.2.4.4). Catalysed by 2-oxoisovalerate dehydrogenase E1 component subunit alpha: BCKDHA (121153619); 2-oxoisovalerate dehydrogenase E1 component subunit beta: BCKDHB (121158727).
  2-(alpha-Hydroxypropyl)thiamine diphosphate + Enzyme N6-(lipoyl)lysine <=> Enzyme N6-(S-propyldihydrolipoyl)lysine + Thiamin diphosphate (R10997, EC 1.2.4.4). Catalysed by 2-oxoisovalerate dehydrogenase E1 component subunit alpha: BCKDHA; 2-oxoisovalerate dehydrogenase E1 component subunit beta: BCKDHB.
  Enzyme N6-(S-propyldihydrolipoyl)lysine => Enzyme N6-(dihydrolipoyl)lysine + Propanoyl-CoA. Propanoyl-CoA + Enzyme N6-(dihydrolipoyl)lysine <=> CoA + Enzyme N6-(S-propyldihydrolipoyl)lysine (R10998, EC 2.3.1.168). Catalysed by 2-oxoisovalerate dehydrogenase E2 component (dihydrolipoyl transacylase): DBT (121168353).
  Enzyme N6-(dihydrolipoyl)lysine => Enzyme N6-(lipoyl)lysine. Enzyme N6-(dihydrolipoyl)lysine + NAD+ <=> Enzyme N6-(lipoyl)lysine + NADH + H+ (R07618, EC 1.8.1.4). Catalysed by dihydrolipoyl dehydrogenase: DLD (121170781).
  beta-Alanine <=> 3-Oxopropanoate. beta-Alanine + 2-Oxoglutarate <=> 3-Oxopropanoate + L-Glutamate (R00908, EC 2.6.1.19). Catalysed by 4-aminobutyrate aminotransferase / (S)-3-amino-2-methylpropionate transaminase: ABAT (121152043).
  Acetyl-CoA => Malonyl-CoA. ATP + Acetyl-CoA + HCO3- <=> ADP + Orthophosphate + Malonyl-CoA (R00742, EC 6.4.1.2). Catalysed by acetyl-CoA carboxylase / biotin carboxylase 2: ACACB (121171948); acetyl-CoA carboxylase / biotin carboxylase 1: ACACA (121170470).
  Malonyl-CoA => Acetyl-CoA. Malonyl-CoA <=> Acetyl-CoA + CO2 (R00233, EC 4.1.1.9). Catalysed by malonyl-CoA decarboxylase: MLYCD (121157875).
  (S)-Methylmalonyl-CoA => Propanoyl-CoA. (S)-Methylmalonyl-CoA <=> Propanoyl-CoA + CO2 (R00923, EC 4.1.1.-). Catalysed by ethylmalonyl-CoA/methylmalonyl-CoA decarboxylase: ECHDC1 (121146023).
  (S)-Methylmalonate semialdehyde => Propanoyl-CoA. (S)-Methylmalonate semialdehyde + CoA + NAD+ <=> Propanoyl-CoA + CO2 + NADH + H+ (R00935, EC 1.2.1.27). Catalysed by malonate-semialdehyde dehydrogenase (acetylating) / methylmalonate-semialdehyde dehydrogenase: ALDH6A1.
  Succinate <=> Succinyl-CoA. GTP + Succinate + CoA <=> GDP + Orthophosphate + Succinyl-CoA (R00432, EC 6.2.1.4). Catalysed by succinyl-CoA synthetase alpha subunit: SUCLG1 (121165141); succinyl-CoA synthetase beta subunit: SUCLA2 (121163695), SUCLG2 (121165833).
  2-Hydroxybutanoic acid <=> 2-Oxobutanoate. 2-Hydroxybutanoic acid + NAD+ <=> 2-Oxobutanoate + NADH + H+ (R01000, EC 1.1.1.27). Catalysed by L-lactate dehydrogenase: LDHB (121147736), 121152514, 121153838, LDHA (121161837), 121161838, 121162315.

Name of this pathway: Propanoate metabolism - Ochotona curzoniae (black-lipped pika)
KEGG pathway ocz00640
Class: Metabolism > Carbohydrate metabolism
